IMP biosynthesis via de novo pathway in Priestia veravalensis

Class: Purine metabolism. Proteins placed by automatic annotation (unreviewed entries).

Sub-pathway: IMP from 5-formamido-1-(5-phospho-D-ribosyl)imidazole-4-carboxamide
Step 1 of 1: IMP cyclohydrolase (EC 3.5.4.10); phosphoribosylaminoimidazolecarboxamide formyltransferase (EC 2.1.2.3). Genes: purH (AS180_16230, A0A0V8JIM9)
  IMP + H2O = 5-formamido-1-(5-phospho-D-ribosyl)imidazole-4-carboxamide [RHEA:18445]
  (6R)-10-formyltetrahydrofolate + 5-amino-1-(5-phospho-beta-D-ribosyl)imidazole-4-carboxamide = 5-formamido-1-(5-phospho-D-ribosyl)imidazole-4-carboxamide + (6S)-5,6,7,8-tetrahydrofolate [RHEA:22192]

Sub-pathway: N(1)-(5-phospho-D-ribosyl)glycinamide from 5-phospho-alpha-D-ribose 1-diphosphate
Step 1 of 2: amidophosphoribosyltransferase (EC 2.4.2.14). Genes: purF (AS180_16245, A0A0V8JIH0)
  5-phospho-beta-D-ribosylamine + L-glutamate + diphosphate = 5-phospho-alpha-D-ribose 1-diphosphate + L-glutamine + H2O [RHEA:14905]

Sub-pathway: N(2)-formyl-N(1)-(5-phospho-D-ribosyl)glycinamide from N(1)-(5-phospho-D-ribosyl)glycinamide (10-formyl THF route)
Step 1 of 1: phosphoribosylglycinamide formyltransferase 1 (EC 2.1.2.2). Genes: purN (AS180_16235, A0A0V8JJL2)
  N(1)-(5-phospho-beta-D-ribosyl)glycinamide + (6R)-10-formyltetrahydrofolate = N(2)-formyl-N(1)-(5-phospho-beta-D-ribosyl)glycinamide + (6S)-5,6,7,8-tetrahydrofolate + H(+) [RHEA:15053]

Sub-pathway: 5-amino-1-(5-phospho-D-ribosyl)imidazole from N(2)-formyl-N(1)-(5-phospho-D-ribosyl)glycinamide
Step 1 of 2: phosphoribosylformylglycinamidine synthase (EC 6.3.5.3). Genes: purS (AS180_16260, A0A0V8JII6), purL (AS180_16250, A0A0V8JIK7)
  N(2)-formyl-N(1)-(5-phospho-beta-D-ribosyl)glycinamide + L-glutamine + ATP + H2O = 2-formamido-N(1)-(5-O-phospho-beta-D-ribosyl)acetamidine + L-glutamate + ADP + phosphate + H(+) [RHEA:17129]
Step 1 of 2: phosphoribosylformylglycinamidine synthase (EC 6.3.5.3); glutaminase (EC 3.5.1.2). Genes: purQ (AS180_16255, A0A0V8JIJ3)
  N(2)-formyl-N(1)-(5-phospho-beta-D-ribosyl)glycinamide + L-glutamine + ATP + H2O = 2-formamido-N(1)-(5-O-phospho-beta-D-ribosyl)acetamidine + L-glutamate + ADP + phosphate + H(+) [RHEA:17129]
  L-glutamine + H2O = L-glutamate + NH4(+) [RHEA:15889]
Step 2 of 2: phosphoribosylformylglycinamidine cyclo-ligase (EC 6.3.3.1). Genes: purM (AS180_16240, A0A0V8JIL6)
  2-formamido-N(1)-(5-O-phospho-beta-D-ribosyl)acetamidine + ATP = 5-amino-1-(5-phospho-beta-D-ribosyl)imidazole + ADP + phosphate + H(+) [RHEA:23032]

Sub-pathway: 5-amino-1-(5-phospho-D-ribosyl)imidazole-4-carboxylate from 5-amino-1-(5-phospho-D-ribosyl)imidazole (N5-CAIR route)
Step 1 of 2: 5-(carboxyamino)imidazole ribonucleotide synthase (EC 6.3.4.18). Genes: purK (AS180_16275, A0A0V8JIJ9)
  5-amino-1-(5-phospho-beta-D-ribosyl)imidazole + hydrogencarbonate + ATP = 5-carboxyamino-1-(5-phospho-D-ribosyl)imidazole + ADP + phosphate + 2 H(+) [RHEA:19317]
Step 2 of 2: 5-(carboxyamino)imidazole ribonucleotide mutase (EC 5.4.99.18). Genes: purE (AS180_16280, A0A0V8JIT9)
  5-carboxyamino-1-(5-phospho-D-ribosyl)imidazole + H(+) = 5-amino-1-(5-phospho-D-ribosyl)imidazole-4-carboxylate [RHEA:13193]

Sub-pathway: 5-amino-1-(5-phospho-D-ribosyl)imidazole-4-carboxamide from 5-amino-1-(5-phospho-D-ribosyl)imidazole-4-carboxylate
Step 1 of 2: phosphoribosylaminoimidazolesuccinocarboxamide synthase (EC 6.3.2.6). Genes: purC (AS180_16265, A0A0V8JIJ2)
  5-amino-1-(5-phospho-D-ribosyl)imidazole-4-carboxylate + L-aspartate + ATP = (2S)-2-[5-amino-1-(5-phospho-beta-D-ribosyl)imidazole-4-carboxamido]succinate + ADP + phosphate + 2 H(+) [RHEA:22628]
Step 2 of 2: adenylosuccinate lyase (EC 4.3.2.2). Genes: AS180_16270 (A0A0V8JIK9)
  N(6)-(1,2-dicarboxyethyl)-AMP = fumarate + AMP [RHEA:16853]
  (2S)-2-[5-amino-1-(5-phospho-beta-D-ribosyl)imidazole-4-carboxamido]succinate = 5-amino-1-(5-phospho-beta-D-ribosyl)imidazole-4-carboxamide + fumarate [RHEA:23920]

Sub-pathway: formate from 10-formyl-5,6,7,8-tetrahydrofolate
Step 1 of 1: formyltetrahydrofolate deformylase (EC 3.5.1.10). Genes: purU (AS180_04830, A0A0V8JPX1)
  (6R)-10-formyltetrahydrofolate + H2O = (6S)-5,6,7,8-tetrahydrofolate + formate + H(+) [RHEA:19833]
